Phosphonate and phosphinate metabolism - Thermanaerosceptrum fracticalcis
KEGG pathway tfr00440
Organism: Thermanaerosceptrum fracticalcis (Prokaryotes > Bacteria > Clostridia > Thermanaerosceptrum)
Genes are placed on KEGG's reference pathway by orthology. The organism may not use every step.
Class: Metabolism > Metabolism of other amino acids

Natural products containing carbon-phosphorous bonds, so-called C-P compounds, are derivatives of phosphonate and phosphinate with substitution of alkyl group for hydrogen of phosphorus-hydrogen bonds. C-P compounds have been found in many organisms, but only protists and bacteria, mostly Actinobacteria, have biosynthetic capacity. A common reaction in the biosynthetic pathway is C-P bond forming reaction from phosphoenolpyruvate (PEP) to phosphonopyruvate (PnPy) catalyzed by PEP phosphomutase. 2-Aminoethylphosphonate (AEP) is the most abundant C-P compound in the natural world. AEP derivatives include phosphonoprotein, phosphonoglycan, and phosphonolipid. Other known C-P compounds are bioactive substances used in medicine (antibiotics) and agriculture (herbicide) such as fosfomycin, FR-33289, rhizocticin, and bialaphos.

## Reactions
Methylphosphonate => alpha-D-Ribose 1-methylphosphonate 5-triphosphate. ATP + Methylphosphonate <=> alpha-D-Ribose 1-methylphosphonate 5-triphosphate + Adenine (R10185, EC 2.7.8.37). Catalysed by alpha-D-ribose 1-methylphosphonate 5-triphosphate synthase subunit PhnL: phnL (BR63_00780); alpha-D-ribose 1-methylphosphonate 5-triphosphate synthase subunit PhnI: BR63_00755; alpha-D-ribose 1-methylphosphonate 5-triphosphate synthase subunit PhnH: phnH (BR63_00750); alpha-D-ribose 1-methylphosphonate 5-triphosphate synthase subunit PhnG: phnG (BR63_00745).
alpha-D-Ribose 1-methylphosphonate 5-triphosphate => alpha-D-Ribose 1-methylphosphonate 5-phosphate. alpha-D-Ribose 1-methylphosphonate 5-triphosphate + H2O <=> alpha-D-Ribose 1-methylphosphonate 5-phosphate + Diphosphate (R10186, EC 3.6.1.63). Catalysed by alpha-D-ribose 1-methylphosphonate 5-triphosphate diphosphatase: phnM (BR63_00770).
alpha-D-Ribose 1-methylphosphonate 5-phosphate => Methane + alpha-D-Ribose 1,2-cyclic phosphate 5-phosphate. alpha-D-Ribose 1-methylphosphonate 5-phosphate + S-Adenosyl-L-methionine + Reduced acceptor <=> alpha-D-Ribose 1,2-cyclic phosphate 5-phosphate + Methane + L-Methionine + 5'-Deoxyadenosine + Acceptor (R10204, EC 4.7.1.1). Catalysed by alpha-D-ribose 1-methylphosphonate 5-phosphate C-P lyase: BR63_00760.
alpha-D-Ribose 1,2-cyclic phosphate 5-phosphate => D-Ribose 2,5-bisphosphate. alpha-D-Ribose 1,2-cyclic phosphate 5-phosphate + H2O <=> D-Ribose 2,5-bisphosphate (R10972, EC 3.1.4.57). Catalysed by phosphoribosyl 1,2-cyclic phosphate 1,2-diphosphodiesterase: BR63_00785.
D-Ribose 2,5-bisphosphate => D-Ribose 5-phosphate. D-Ribose 2,5-bisphosphate + H2O <=> D-Ribose 5-phosphate + Orthophosphate (R10973, EC 3.1.4.57). Catalysed by phosphoribosyl 1,2-cyclic phosphate 1,2-diphosphodiesterase: BR63_00785.
